Organism: Tarenaya hassleriana
Source: MapMan bin assignment (PLAZA 5.0)

Genes assigned to this bin (1):
- THA.LOC104811463

MapMan bin: RNA processing > organelle machinery > RNA modification > C-to-U RNA editing > PPR-type RNA editing factor activities > RNA editing factor (REME1)
Identifier: 16.11.3.3.4.23
Parent bin: RNA processing > organelle machinery > RNA modification > C-to-U RNA editing > PPR-type RNA editing factor activities
